rosmarinic acid biosynthesis II

Organism: Zea mays Ki11
Source: MaizeGDB_E2P2_Ki11 E2P2 pathway table (computationally predicted pathway/genome database)

Reactions in order:
1. 5,6,7,8-tetrahydrobiopterin + L-tyrosine + dioxygen => L-dopa + 4a-hydroxy-L-erythro-5,6,7,8-tetrahydrobiopterin (EC 1.14.16.2; TYROSINE-3-MONOOXYGENASE-RXN)
   no enzyme is linked to this step in the database
2. L-dopa + 2-oxoglutarate <=> 3-(3,4-dihydroxyphenyl)pyruvate + L-glutamate (EC 2.6.1.49; 2.6.1.49-RXN)
   no enzyme is linked to this step in the database
3. 3-(3,4-dihydroxyphenyl)pyruvate + NAD(P)H + H+ => (R)-3-(3,4-dihydroxyphenyl)lactate + NAD(P)+ (EC 1.1.1.237; RXN-7632)
   enzyme: hydroxyphenylpyruvate reductase, encoded by Zm00030ab027890
4. (R)-3-(3,4-dihydroxyphenyl)lactate + (E)-caffeoyl-CoA => rosmarinate + coenzyme A (EC 2.3.1.140; RXN-7633)
   no enzyme is linked to this step in the database

Genes (1): Zm00030ab027890

Identifier: PWY-5049
Pathway class: Rosmarinate Biosynthesis
Evidence in the reference record: computational

Summary (from the reference record of this pathway):
General background: Rosmarinic acid (RA) is an ester of caffeic acid and 3,4-dihydrophenyllactic acid and is widely spread in species of the Lamiaceae and Boraginaceae [PMID 12482446] but also occurs in lower plants such as ferns and hornworts [PMID 12721853]. RA biosynthesis has been first investigated in Mentha arvense and Mentha piperita [PMID 5484678] confirming the involvement of two parallel pathways for the making of rosmarinic acid. The metabolic origin for the formation of the two crucial compounds coumaroyl-CoA and 4-hydroxyphenyllactate was identified as L-phenylalanine and L-tyrosine, respectively. Further research led to the clarification of the biosynthetic route in Coleus blumei (syn. Solenostemon scutellarioides) [PMID 12482446]. About the pathway: The most experimental support for the RA biosynthesis has been obtained from species of the Lamiaceae family (Coleus blumei, Anchusa officinalis) elucidating the detailed enzymatic steps resulting in the formation of RA (rosmarinic acid biosynthesis I). However, several enzymes of this pathway possess the ability to convert different substrates with comparable efficiency indicating that the production of rosmarinic acid may also be accomplished via a pathway variant (this pathway). Two crucial steps in the RA biosynthetic route comprise the reduction of 4-hydroxyphenylpyruvate to 4-hydroxyphenyllactate (hydroxyphenylpyruvate reductase - [PMID 15284489]) and the subsequent connection of this RA intermediate with coumaroyl-CoA in a transesterification reaction catalyzed by rosmarinic acid synthase. In addition to their usual monohydroxylated substrates both enzymes convert readily the corresponding dihydroxylated substrates to 3,4-dihydroxyphenyllactic acid (DHPL) [PMID 15284489]and rosmarinic acid, respectively. The enzyme catalyzing the entry step into this potential pathway is tyrosine hydroxylase (EC 1.14.16.2) and has been purified from Portulaca grandiflora. The formation of L-3,4-dihydroxyphenylalanine (DOPA) can also be accomplished by the action of polyphenol oxidases (EC 1.10.3.1) (e.g. [PMID 7948897]). The following reaction (transamination to 3,4-dihydroxypyruvate) has been found to be occurring in animals and bacteria but remains to be validated for plants. It is not known precisely at what stage in the rosmarinic acid biosynthesis the two hydroxygroups in the 3- and 3'-position of the phenolic rings are introduced. At present the depicted pathway can not be ruled out but it is more likely that the major biogenesis of RA proceeds via the pathway described in rosmarinic acid biosynthesis I.
